EMBL GEMs Lactobacillus bifermentans DSM 20003: Vitamins and Cofactor Biosynthesis
Organism: Lactobacillus bifermentans DSM 20003
5 reactions and 2 genes.
The model file names no subsystems; reactions are grouped by the subsystem or pathway that their identifiers have in BiGG, VMH, KEGG or MetaCyc, so a group may be only a fragment of its pathway.

1. Hydroxymethylpyrimidine kinase (CTP) (HMPK2)
   4-Amino-5-hydroxymethyl-2-methylpyrimidine + CTP → 4-Amino-2-methyl-5-phosphomethylpyrimidine + CDP + H+  (cytosol)
   Genes: WP_057903098.1

2. Hydroxymethylpyrimidine kinase (UTP) (HMPK3)
   4-Amino-5-hydroxymethyl-2-methylpyrimidine + UTP → 4-Amino-2-methyl-5-phosphomethylpyrimidine + H+ + UDP  (cytosol)
   Genes: WP_057903098.1

3. Hydroxymethylpyrimidine kinase (GTP) (HMPK4)
   4-Amino-5-hydroxymethyl-2-methylpyrimidine + GTP → 4-Amino-2-methyl-5-phosphomethylpyrimidine + GDP + H+  (cytosol)
   Genes: WP_057903098.1

4. 5,10-methylenetetrahydrofolate reductase (FADH2) (MTHFR), EC 1.7.99.5
   FADH2 + H+ + 5,10-Methylenetetrahydrofolate → 5-Methyltetrahydrofolate + FAD  (cytosol)

5. Phosphopantothenate-cysteine ligase (PPNCL), EC 6.3.2.5
   D-4'-Phosphopantothenate + CTP + L-Cysteine → N-((R)-4-Phosphopantothenoyl)-L-cysteine + CDP + H+ + Phosphate  (cytosol)
   Genes: WP_057903191.1